5-phospho-alpha-D-ribose 1-diphosphate biosynthesis in Amycolatopsis decaplanina DSM 44594

Class: Metabolic intermediate biosynthesis. Proteins placed by automatic annotation (unreviewed entries).

Sub-pathway: 5-phospho-alpha-D-ribose 1-diphosphate from D-ribose 5-phosphate (route I)
Step 1 of 1: ribose-phosphate diphosphokinase (EC 2.7.6.1). Genes: prs (H074_04219, M2XS23)
  D-ribose 5-phosphate + ATP = 5-phospho-alpha-D-ribose 1-diphosphate + AMP + H(+) [RHEA:15609]
